# Nucleotide excision repair - Actinomyces capricornis
KEGG pathway acap03420
Organism: Actinomyces capricornis (Prokaryotes > Bacteria > Actinomycetota > Actinomyces)
Genes are placed on KEGG's reference pathway by orthology. The organism may not use every step.
Class: Genetic Information Processing > Replication and repair

[Genes]
mfd (MANAM107_07580): transcription-repair-coupling factor [K03723; EC 5.6.2.4]
uvrA (MANAM107_23090): UvrABC system protein A [K03701]
uvrB (MANAM107_23000): UvrABC system protein B [K03702]
uvrC (MANAM107_24700): UvrABC system protein C [K03703]
MANAM107_02960: hypothetical protein [K03657; EC 5.6.2.4]
MANAM107_03070: DNA helicase [K03657; EC 5.6.2.4]
pcrA (MANAM107_03710): DNA helicase [K03657; EC 5.6.2.4]
MANAM107_06780: hypothetical protein [K03657; EC 5.6.2.4]
ligA (MANAM107_18970): DNA ligase [K01972; EC 6.5.1.2]
MANAM107_08320: helicase [K10843; EC 5.6.2.4]
